3',5'-cyclic AMP degradation in Nicator chloris

Class: Purine metabolism. Proteins placed by automatic annotation (unreviewed entries).

Sub-pathway: AMP from 3',5'-cyclic AMP
Step 1 of 1: 3',5'-cyclic-AMP phosphodiesterase (EC 3.1.4.53). Genes: Pde4d (NICCHL_R06119, A0A852HXY8)
  3',5'-cyclic AMP + H2O = AMP + H(+) [RHEA:25277]
